MapMan bin: Protein homeostasis > ubiquitin-proteasome system > ubiquitin-fold protein deconjugation > ubiquitin deconjugation > UBP deubiquitinase activities > deubiquitinase (UBP6-7)
Species: Arabidopsis thaliana
Database: MapMan bin assignment (MapMan store resource 532)
Identifier: 19.2.3.1.1.4
Parent bin: Protein homeostasis > ubiquitin-proteasome system > ubiquitin-fold protein deconjugation > ubiquitin deconjugation > UBP deubiquitinase activities

Genes assigned to this bin (2):
- UBP6 (ubiquitin-specific protease 6)
- UBP7 (ubiquitin carboxyl-terminal hydrolase)
